L-methionine biosynthesis via salvage pathway in Vibrio genomosp. F6 str. FF-238

Class: Amino-acid biosynthesis. Proteins placed by automatic annotation (unreviewed entries).

Sub-pathway: S-methyl-5-thio-alpha-D-ribose 1-phosphate from S-methyl-5'-thioadenosine (hydrolase route)
Step 1 of 2: adenosylhomocysteine nucleosidase (EC 3.2.2.9); methylthioadenosine nucleosidase (EC 3.2.2.16). Genes: mtnN (A130_01495, A0A1E5D7U7)
  S-methyl-5'-thioadenosine + H2O = 5-(methylsulfanyl)-D-ribose + adenine [RHEA:13617]
  5'-deoxyadenosine + H2O = 5-deoxy-D-ribose + adenine [RHEA:29859]
  S-adenosyl-L-homocysteine + H2O = S-(5-deoxy-D-ribos-5-yl)-L-homocysteine + adenine [RHEA:17805]
